# Mismatch repair - Legionella jordanis
KEGG pathway ljr03430
Organism: Legionella jordanis (Prokaryotes > Bacteria > other Gammaproteobacteria > Legionella)
Derived from the reference map by orthology, which does not show that the pathway is active here.
Class: Genetic Information Processing > Replication and repair

## Genes
* mutS (NCTC11533_00862): DNA mismatch repair protein MutS [K03555]
* mutL (NCTC11533_02369): DNA mismatch repair protein MutL [K03572]
* mutH (NCTC11533_01406): DNA mismatch repair protein mutH [K03573]
* uvrD (NCTC11533_00687): DNA helicase II [K03657; EC 5.6.2.4]
* xseA (NCTC11533_01040): exodeoxyribonuclease VII large subunit [K03601; EC 3.1.11.6]
* xseB (NCTC11533_00576): exodeoxyribonuclease VII small subunit [K03602; EC 3.1.11.6]
* recJ (NCTC11533_01428): single-stranded-DNA-specific exonuclease [K07462; EC 3.1.-.-]
* ssb_1 (NCTC11533_00286): single strand binding protein [K03111]
* ssb_2 (NCTC11533_02537): single-strand DNA-binding protein [K03111]
* dnaE (NCTC11533_01854): DNA polymerase III, alpha chain [K02337; EC 2.7.7.7]
* dnaN (NCTC11533_00002): DNA polymerase III subunit beta [K02338; EC 2.7.7.7]
* dnaX (NCTC11533_00369): DNA polymerase III subunit gamma/tau [K02343; EC 2.7.7.7]
* holA (NCTC11533_01269): DNA polymerase III, delta subunit [K02340; EC 2.7.7.7]
* holB (NCTC11533_01331): DNA polymerase III, delta' subunit [K02341; EC 2.7.7.7]
* dnaQ (NCTC11533_01317): DNA polymerase III subunit epsilon [K02342; EC 2.7.7.7]
* holC (NCTC11533_00761): DNA polymerase III subunit chi [K02339; EC 2.7.7.7]
* ligA (NCTC11533_01862): DNA ligase [K01972; EC 6.5.1.2]
* dam_1 (NCTC11533_02255): dam methylase [K06223; EC 2.1.1.72]
* dam_2 (NCTC11533_02434): DNA adenine methylase [K06223; EC 2.1.1.72]
